Fatty acid biosynthesis in Dellaglioa algida DSM 15638

Class: Lipid metabolism. Proteins placed by automatic annotation (unreviewed entries).

Member: beta-ketoacyl-[acyl-carrier-protein] synthase III (EC 2.3.1.180). Genes: fabH (FC66_GL001152, A0A0R1HGR3)
  malonyl-[ACP] + acetyl-CoA + H(+) = 3-oxobutanoyl-[ACP] + CO2 + CoA [RHEA:12080]
Other members. Genes: acpP (FC66_GL000137, A0A0R1HT22)
